# Sulfur relay system - Mirounga angustirostris (Northern elephant seal)
KEGG pathway mano04122
Organism: Mirounga angustirostris (Northern elephant seal) (Eukaryotes > Animals > Mammals > Carnivora)
Genes are placed on KEGG's reference pathway by orthology. The organism may not use every step.
Only part of this genome's gene assignments is listed here.
Class: Genetic Information Processing > Folding, sorting and degradation

[Interactions and regulation (reference wiring, genes placed by orthology)]
* NFS1 activates MPST/TST.
* MPST/TST activates MOCS3.
* CTU1/123842476 [CTU1] activates CTU2.
* NFS1 activates MOCS3.
* URM1 activates MOCS3.
* MOCS2 binds MOCS3.

[Genes]
* MPST (123843291): thiosulfate/3-mercaptopyruvate sulfurtransferase [K01011; EC 2.8.1.1, 2.8.1.2]
* TST (123843292): thiosulfate/3-mercaptopyruvate sulfurtransferase [K01011; EC 2.8.1.1, 2.8.1.2]
* MOCS2 (123863703): molybdopterin synthase catalytic subunit [K03635; EC 2.8.1.12]
* NFS1 (123851732): cysteine desulfurase [K04487; EC 2.8.1.7]
* MOCS3 (123850641): adenylyltransferase and sulfurtransferase [K11996; EC 2.7.7.80, 2.8.1.11]
* URM1 (123850042): ubiquitin related modifier 1 [K12161]
* 123842476: cytoplasmic tRNA 2-thiolation protein 1 [K14168; EC 2.7.7.-]
* CTU1 (135362890): cytoplasmic tRNA 2-thiolation protein 1 [K14168; EC 2.7.7.-]
* CTU2 (123855171): cytoplasmic tRNA 2-thiolation protein 2 [K14169]
